Lipoic acid metabolism - Acidithiobacillus ferrianus
KEGG pathway afh00785
Organism: Acidithiobacillus ferrianus (Prokaryotes > Bacteria > other Pseudomonadota > Acidithiobacillus)
Genes are placed on KEGG's reference pathway by orthology. The organism may not use every step.
Only part of this genome's gene assignments is listed here.
Class: Metabolism > Metabolism of cofactors and vitamins

Lipoic acid biosynthesis, plants and bacteria, octanoyl-ACP => dihydrolipoyl-E2/H (module M00881, complete in this genome)
1) Octanoyl-[acp] => [Lipoyl-carrier protein E2]-N6-octanoyl-L-lysine. Octanoyl-[acp] + Lipoyl-carrier protein E2 <=> [Lipoyl-carrier protein E2]-N6-octanoyl-L-lysine + Acyl-carrier protein (R12427, EC 2.3.1.181). Catalysed by lipoyl(octanoyl) transferase: lipB (GL267_002385).
2) [Lipoyl-carrier protein E2]-N6-octanoyl-L-lysine => Enzyme N6-(dihydrolipoyl)lysine. [Lipoyl-carrier protein E2]-N6-octanoyl-L-lysine + [Fe-S] cluster scaffold protein carrying a [4Fe-4S]2+ cluster + 2 S-Adenosyl-L-methionine + 2 Reduced [2Fe-2S] ferredoxin + 8 H+ <=> Enzyme N6-(dihydrolipoyl)lysine + [Fe-S] cluster scaffold protein + 2 Hydrogen sulfide + 4 Fe2+ + 2 L-Methionine + 2 5'-Deoxyadenosine + 2 Oxidized [2Fe-2S] ferredoxin (R12423, EC 2.8.1.8). Catalysed by lipoyl synthase: lipA (GL267_002380).
3) From the substrate of step 1: Octanoyl-[acp] => [Glycine cleavage system H]-N6-octanoyl-L-lysine. Octanoyl-[acp] + Glycine cleavage system H <=> [Glycine cleavage system H]-N6-octanoyl-L-lysine + Acyl-carrier protein (R12428, EC 2.3.1.181). Catalysed by lipoyl(octanoyl) transferase: lipB.
4) [Glycine cleavage system H]-N6-octanoyl-L-lysine => Dihydrolipoylprotein. [Glycine cleavage system H]-N6-octanoyl-L-lysine + [Fe-S] cluster scaffold protein carrying a [4Fe-4S]2+ cluster + 2 S-Adenosyl-L-methionine + 2 Reduced [2Fe-2S] ferredoxin + 8 H+ <=> Dihydrolipoylprotein + [Fe-S] cluster scaffold protein + 2 Hydrogen sulfide + 4 Fe2+ + 2 L-Methionine + 2 5'-Deoxyadenosine + 2 Oxidized [2Fe-2S] ferredoxin (R12424, EC 2.8.1.8). Catalysed by lipoyl synthase: lipA.

Glycine cleavage system (module M00621, partly present)
1) Glycine + Lipoylprotein <=> [Protein]-S8-aminomethyldihydrolipoyllysine + CO2 (R03425, EC 1.4.4.2). Catalysed by glycine cleavage system P protein (glycine dehydrogenase) subunit 1: gcvPA (GL267_006330).
2) [Protein]-S8-aminomethyldihydrolipoyllysine + Tetrahydrofolate <=> Dihydrolipoylprotein + 5,10-Methylenetetrahydrofolate + Ammonia (R04125, EC 2.1.2.10). Catalysed by glycine cleavage system T protein (aminomethyltransferase): gcvT (GL267_006320).
3) Dihydrolipoylprotein <=> Lipoylprotein. Dihydrolipoylprotein + NAD+ <=> Lipoylprotein + NADH + H+ (R03815, EC 1.8.1.4). Catalysed by dihydrolipoyl dehydrogenase: GL267_000735.
4) From the substrate of step 2: Glycine + Tetrahydrofolate => Ammonia + 5,10-Methylenetetrahydrofolate. Glycine + Tetrahydrofolate + NAD+ <=> 5,10-Methylenetetrahydrofolate + Ammonia + CO2 + NADH + H+ (R01221, EC 1.4.1.27). Catalysed by glycine cleavage system P protein (glycine dehydrogenase) subunit 1: gcvPA; dihydrolipoyl dehydrogenase: GL267_000735; glycine cleavage system T protein (aminomethyltransferase): gcvT.

Further reactions
Pyruvate + Thiamin diphosphate => 2-(alpha-Hydroxyethyl)thiamine diphosphate. Pyruvate + Thiamin diphosphate <=> 2-(alpha-Hydroxyethyl)thiamine diphosphate + CO2 (R00014, EC 1.2.4.1). Catalysed by pyruvate dehydrogenase E1 component subunit alpha: pdhA (GL267_000725).
2-(alpha-Hydroxyethyl)thiamine diphosphate + Enzyme N6-(lipoyl)lysine <=> [Dihydrolipoyllysine-residue acetyltransferase] S-acetyldihydrolipoyllysine + Thiamin diphosphate (R03270, EC 1.2.4.1). Catalysed by pyruvate dehydrogenase E1 component subunit alpha: pdhA.
[Dihydrolipoyllysine-residue acetyltransferase] S-acetyldihydrolipoyllysine => Acetyl-CoA + Enzyme N6-(dihydrolipoyl)lysine. Acetyl-CoA + Enzyme N6-(dihydrolipoyl)lysine <=> CoA + [Dihydrolipoyllysine-residue acetyltransferase] S-acetyldihydrolipoyllysine (R02569, EC 2.3.1.12). Catalysed by pyruvate dehydrogenase E2 component (dihydrolipoyllysine-residue acetyltransferase): GL267_012185.
Enzyme N6-(dihydrolipoyl)lysine <=> Enzyme N6-(lipoyl)lysine. Enzyme N6-(dihydrolipoyl)lysine + NAD+ <=> Enzyme N6-(lipoyl)lysine + NADH + H+ (R07618, EC 1.8.1.4). Catalysed by dihydrolipoyl dehydrogenase: GL267_000735.
[Glycine cleavage system H]-N6-octanoyl-L-lysine <=> Dihydrolipoylprotein (R12691). Catalysed by lipoyl synthase: GL267_002525.
(R)-Lipoate => Lipoyl-AMP. ATP + (R)-Lipoate <=> Diphosphate + Lipoyl-AMP (R07770, EC 6.3.1.20). Catalysed by lipoate---protein ligase: GL267_011825.
Octanoic acid => [Lipoyl-carrier protein E2]-N6-octanoyl-L-lysine. ATP + Octanoic acid + Lipoyl-carrier protein E2 <=> [Lipoyl-carrier protein E2]-N6-octanoyl-L-lysine + AMP + Diphosphate (R12429, EC 6.3.1.20). Catalysed by lipoate---protein ligase: GL267_011825.
(R)-Lipoate => Lipoylprotein. ATP + (R)-Lipoate + Glycine cleavage system H <=> Lipoylprotein + AMP + Diphosphate (R12433, EC 6.3.1.20). Catalysed by lipoate---protein ligase: GL267_011825.
Dihydrolipoate => Dihydrolipoyl-AMP. ATP + Dihydrolipoate <=> Dihydrolipoyl-AMP + Diphosphate (R12434). Catalysed by lipoate---protein ligase: GL267_011825.
(R)-Lipoate => Enzyme N6-(lipoyl)lysine. ATP + (R)-Lipoate + Lipoyl-carrier protein E2 <=> Enzyme N6-(lipoyl)lysine + AMP + Diphosphate (R12449, EC 6.3.1.20). Catalysed by lipoate---protein ligase: GL267_011825.

Modules complete in this genome
Lipoic acid biosynthesis, plants and bacteria, octanoyl-ACP => dihydrolipoyl-E2/H (M00881)
